A KEGG organism pathway
Organism: Mus pahari (shrew mouse) (Eukaryotes > Animals > Mammals > Rodents)
Derived from the reference map by orthology, which does not show that the pathway is active here.

[Interactions and regulation (reference wiring, genes placed by orthology)]
- Key: -> activation, -| inhibition, => induced expression, =| repressed expression, --- binding, -+- dissociation, ..> indirect effect, -/- lost interaction, ... state change.
- Calcium cation -> Trpc1
- Serotonin -> Htr2c/Htr2b/Htr2a
- Htr2c/Htr2b/Htr2a -> 110336980 [GNAQ]
- 110336980 [GNAQ] -> Plcb4 group (Plcb4, Plcb2, Plcb1, Plcb3)
- Plcb4 group -> D-myo-Inositol 1,4,5-trisphosphate
- D-myo-Inositol 1,4,5-trisphosphate -> Itpr1/Itpr2/Itpr3
- Serotonin -> Htr3a/Htr3b; Htr4/Htr6/Htr7; Htr1d group (Htr1d, Htr1b, Htr1a, Htr1f); Htr5a/110322554 [HTR5]
- Htr2c/Htr2b/Htr2a -> Cacna1c group (Cacna1c, Cacna1d, Cacna1f, Cacna1s)
- 110336980 [GNAQ] -> Pla2g4b group (Pla2g4b, Pla2g4f, Pla2g4d, Pla2g4e, Pla2g4a, Pla2g4c)
- Htr5a/110322554 [HTR5] -> Gnai3 group (Gnai3, Gnai2, Gnao1, Gnb1, Gnb2, Gnb3, Gnb4, Gnb5, Gng2, Gng3, Gng4, Gng5, Gng7, Gng8, Gng10, Gng11, Gng12, Gng14, Gng13, Gngt1, Gngt2, 110314435 [GNAI])
- Gnai3 group -> Plcb4 group; Kcnj3 group (Kcnj3, Kcnj6, Kcnj9, Kcnj5)
- Gnai3 group -| Cacna1a/Cacna1b; Adcy5
- Htr1d group -> Gnai3 group
- Htr4/Htr6/Htr7 -> 110317699 [GNAS]/110317700 [GNAS]
- 110317699 [GNAS]/110317700 [GNAS] -> Adcy5
- Diacylglycerol -> Prkca/Prkcb/Prkcg
- Calcium cation -> Prkca/Prkcb/Prkcg
- Ptgs1/Ptgs2/110315297 [PTGS2] -| Adcy5 (indirect effect)
- Prkca/Prkcb/Prkcg -| Casp3
- Calcium cation -> Hras group (Hras, Kras, Nras, 110318967 [HRAS], 110333346 [HRAS], 110338480 [HRAS]); Dusp1 (indirect effect)
- Dusp1 -| Mapk3/Mapk1 (dephosphorylation)
- Mapk3/Mapk1 -> Prkca/Prkcb/Prkcg
- Hras group -> Araf/Braf/Raf1
- Araf/Braf/Raf1 -> Map2k1
- Map2k1 -> Mapk3/Mapk1 (phosphorylation)
- Rapgef3 -> 3',5'-Cyclic AMP
- 3',5'-Cyclic AMP -> Prkacb/Prkaca

[Genes]
- Maoa (110313452): amine oxidase [flavin-containing] [K00274; EC 1.4.3.4]
- Maob (110313782): amine oxidase [flavin-containing] [K00274; EC 1.4.3.4]
- Alox12 (110331792): arachidonate 12-lipoxygenase, 12S-type isoform X1 [K00458; EC 1.13.11.31]
- 110332037: arachidonate 12-lipoxygenase, epidermal-type [K00458; EC 1.13.11.31]
- 110332116: arachidonate 15-lipoxygenase [K00460; EC 1.13.11.33]
- Alox5 (110315917): arachidonate 5-lipoxygenase isoform X1 [K00461; EC 1.13.11.34]
- Tph2 (110326744): tryptophan 5-hydroxylase 2 isoform X1 [K00502; EC 1.14.16.4]
- Tph1 (110330199): tryptophan 5-hydroxylase 1 [K00502; EC 1.14.16.4]
- Ptgs1 (110318148): prostaglandin G/H synthase 1 isoform X1 [K00509; EC 1.14.99.1]
- Ddc (110330601): aromatic-L-amino-acid decarboxylase [K01593; EC 4.1.1.28, 4.1.1.105]
- Casp3 (110336608): caspase-3 [K02187; EC 3.4.22.56]
- Prkca (110332714): protein kinase [K02677; EC 2.7.11.13]
- 110318967: GTPase HRas-like isoform X1 [K02833]
- Hras (110319567): GTPase HRas [K02833]
- 110333346: GTPase HRas-like [K02833]
- 110338480: GTPase HRas-like [K02833]
- Htr1d (110323667): 5-hydroxytryptamine receptor 1D [K04153]
- Htr1b (110328160): 5-hydroxytryptamine receptor 1B [K04153]
- Htr1a (110329088): 5-hydroxytryptamine receptor 1A [K04153]
- Htr1f (110329910): 5-hydroxytryptamine receptor 1F [K04153]
- Htr2c (110313621): 5-hydroxytryptamine receptor 2C [K04157]
- Htr2b (110321310): 5-hydroxytryptamine receptor 2B [K04157]
- Htr2a (110325595): 5-hydroxytryptamine receptor 2A [K04157]
- Htr4 (110333064): 5-hydroxytryptamine receptor 4 isoform X1 [K04160]
- Htr5a (110317216): 5-hydroxytryptamine receptor 5A [K04161]
- 110322554: 5-hydroxytryptamine receptor 5B [K04161]
- Htr6 (110323713): 5-hydroxytryptamine receptor 6 [K04162]
- Htr7 (110327986): 5-hydroxytryptamine receptor 7 isoform X1 [K04163]
- Cacna1a (110337404): voltage-dependent P/Q-type calcium channel subunit alpha-1A isoform X1 [K04344]
- Prkacb (110320995): cAMP-dependent protein kinase catalytic subunit beta isoform X1 [K04345; EC 2.7.11.11]
- Prkaca (110337220): cAMP-dependent protein kinase catalytic subunit alpha isoform X1 [K04345; EC 2.7.11.11]
- Gng12 (110314464): guanine nucleotide-binding protein G(I)/G(S)/G(O) subunit gamma-12 [K04347]
- Gng14 (110337711): uncharacterized LOC105372280 homolog [K04347]
- Braf (110316269): serine/threonine-protein kinase B-raf [K04365; EC 2.7.11.1]
- Raf1 (110314893): RAF proto-oncogene serine/threonine-protein kinase isoform X1 [K04366; EC 2.7.11.1]
- Map2k1 (110327244): dual specificity mitogen-activated protein kinase kinase 1 [K04368; EC 2.7.12.2]
- Mapk3 (110320020): mitogen-activated protein kinase 3 isoform X1 [K04371; EC 2.7.11.24]
- Mapk1 (110329343): mitogen-activated protein kinase 1 isoform X1 [K04371; EC 2.7.11.24]
- App (110329604): amyloid beta A4 protein isoform X1 [K04520]
- Gnao1 (110337832): guanine nucleotide-binding protein G(o) subunit alpha isoform X1 [K04534]
- Gnb1 (110323886): guanine nucleotide-binding protein G(I)/G(S)/G(T) subunit beta-1 [K04536]
- Gnb2 (110339066): guanine nucleotide-binding protein G(I)/G(S)/G(T) subunit beta-2 [K04537]
- Gnb4 (110319942): guanine nucleotide-binding protein subunit beta-4 isoform X1 [K04538]
- Gnb5 (110327390): guanine nucleotide-binding protein subunit beta-5 [K04539]
- Gng3 (110328669): guanine nucleotide-binding protein G(I)/G(S)/G(O) subunit gamma-3 [K04540]
- Gng4 (110333990): guanine nucleotide-binding protein G(I)/G(S)/G(O) subunit gamma-4 [K04541]
- Gng5 (110320648): guanine nucleotide-binding protein G(I)/G(S)/G(O) subunit gamma-5 [K04542]
- Gng7 (110326936): guanine nucleotide-binding protein G(I)/G(S)/G(O) subunit gamma-7 [K04543]
- Gng8 (110336982): guanine nucleotide-binding protein G(I)/G(S)/G(O) subunit gamma-8 [K04544]
- Gng10 (110323053): guanine nucleotide-binding protein G(I)/G(S)/G(O) subunit gamma-10 [K04545]
- Gng11 (110316700): guanine nucleotide-binding protein G(I)/G(S)/G(O) subunit gamma-11 [K04546]
- Gng13 (110338062): guanine nucleotide-binding protein G(I)/G(S)/G(O) subunit gamma-13 [K04547]
- Gngt1 (110317162): guanine nucleotide-binding protein G(T) subunit gamma-T1 [K04548]
- Gngt2 (110331696): guanine nucleotide-binding protein G(I)/G(S)/G(O) subunit gamma-T2 [K04549]
- 110314435: guanine nucleotide-binding protein G(i) subunit alpha-1 isoform X1 [K04630]
- Gnai3 (110319821): guanine nucleotide-binding protein G(k) subunit alpha [K04630]
- Gnai2 (110327202): guanine nucleotide-binding protein G(i) subunit alpha-2 isoform X1 [K04630]
- 110317699: guanine nucleotide-binding protein G(s) subunit alpha isoforms XLas isoform X1 [K04632]
- 110317700: neuroendocrine secretory protein 55 [K04632]
- 110336980: guanine nucleotide-binding protein G(q) subunit alpha [K04634]
- Htr3a (110328154): 5-hydroxytryptamine receptor 3 [K04819]
- Htr3b (110328603): 5-hydroxytryptamine receptor 3 [K04819]
- Cacna1b (110318209): voltage-dependent N-type calcium channel subunit alpha-1B isoform X1 [K04849]
- Cacna1c (110317086): voltage-dependent L-type calcium channel subunit alpha-1C isoform X1 [K04850]
- Cacna1d (110325961): voltage-dependent L-type calcium channel subunit alpha-1D isoform X1 [K04851]
- Cacna1f (110313596): voltage-dependent L-type calcium channel subunit alpha-1F isoform X1 [K04853]
- Cacna1s (110322010): voltage-dependent L-type calcium channel subunit alpha-1S [K04857]
- Kcnd2 (110316105): potassium voltage-gated channel Shal-related subfamily D member 2 [K04892]
- Kcnn2 (110332888): potassium intermediate/small conductance calcium-activated channel subfamily N member 2 [K04943]
- Itpr1 (110317210): inositol 1,4,5-trisphosphate receptor type 1 isoform X1 [K04958]
- Itpr2 (110317251): inositol 1,4,5-trisphosphate receptor type 2 isoform X1 [K04959]
- Itpr3 (110338229): inositol 1,4,5-trisphosphate receptor type 3 [K04960]
- Trpc1 (110327455): short transient receptor potential channel 1 isoform X1 [K04964]
- Kcnj3 (110318546): G protein-activated inward rectifier potassium channel 1 isoform X1 [K04997]
- Kcnj5 (110327782): G protein-activated inward rectifier potassium channel 4 [K04999]
- Kcnj6 (110329694): G protein-activated inward rectifier potassium channel 2 isoform X1 [K05000]
- Kcnj9 (110322264): G protein-activated inward rectifier potassium channel 3 [K05002]
- Slc6a4 (110331712): sodium-dependent serotonin transporter [K05037]
- Gabrb3 (110321213): gamma-aminobutyric acid receptor subunit beta-3 isoform X1 [K05181]
- Gabrb1 (110330612): gamma-aminobutyric acid receptor subunit beta-1 isoform X1 [K05181]
- Gabrb2 (110331758): gamma-aminobutyric acid receptor subunit beta-2 isoform X1 [K05181]
- Plcb4 (110317815): 1-phosphatidylinositol 4,5-bisphosphate phosphodiesterase beta-4 [K05858; EC 3.1.4.11]
- Plcb2 (110318415): 1-phosphatidylinositol 4,5-bisphosphate phosphodiesterase beta-2 isoform X1 [K05858; EC 3.1.4.11]
- Plcb1 (110319646): 1-phosphatidylinositol 4,5-bisphosphate phosphodiesterase beta-1 isoform X1 [K05858; EC 3.1.4.11]
- Plcb3 (110336671): 1-phosphatidylinositol 4,5-bisphosphate phosphodiesterase beta-3 isoform X1 [K05858; EC 3.1.4.11]
- 110318652: cytochrome P450 2C55 isoform X1 [K07413; EC 1.14.14.1]
- 110321409: cytochrome P450 2C23 [K07413; EC 1.14.14.1]
- 110323738: cytochrome P450 2C70 isoform X1 [K07413; EC 1.14.14.1]
- 110329470: cytochrome P450 2C42-like [K07413; EC 1.14.14.1]
- 110333565: cytochrome P450 2C40-like [K07413; EC 1.14.14.1]
- 110334675: cytochrome P450 2D9 isoform X1 [K07414; EC 1.14.14.1]
- 110334761: cytochrome P450 2D4 isoform X1 [K07414; EC 1.14.14.1]
- 110334795: cytochrome P450 2D3 isoform X1 [K07414; EC 1.14.14.1]
- 110334832: LOW QUALITY PROTEIN: cytochrome P450 2D11-like [K07414; EC 1.14.14.1]
- 110334835: cytochrome P450 2D3-like isoform X1 [K07414; EC 1.14.14.1]
- 110334854: cytochrome P450 2D3-like isoform X1 [K07414; EC 1.14.14.1]
- 110334866: cytochrome P450 2D26 isoform X1 [K07414; EC 1.14.14.1]
- 110334867: LOW QUALITY PROTEIN: cytochrome P450 2D3-like [K07414; EC 1.14.14.1]
- 110334914: cytochrome P450 2D3-like isoform X1 [K07414; EC 1.14.14.1]
- 110323111: cytochrome P450 2J6 isoform X1 [K07418; EC 1.14.14.1, 1.14.14.73, 1.14.14.74, 1.14.14.75]
- 110323251: cytochrome P450 2J5 [K07418; EC 1.14.14.1, 1.14.14.73, 1.14.14.74, 1.14.14.75]
- 110323340: cytochrome P450 2J3-like isoform X1 [K07418; EC 1.14.14.1, 1.14.14.73, 1.14.14.74, 1.14.14.75]
- 110323372: cytochrome P450 2J3-like isoform X1 [K07418; EC 1.14.14.1, 1.14.14.73, 1.14.14.74, 1.14.14.75]
- 110323386: cytochrome P450 2J3 isoform X1 [K07418; EC 1.14.14.1, 1.14.14.73, 1.14.14.74, 1.14.14.75]
- 110323498: cytochrome P450 2J3-like isoform X1 [K07418; EC 1.14.14.1, 1.14.14.73, 1.14.14.74, 1.14.14.75]
- 110322973: cytochrome P450 4X1 [K07428; EC 1.14.14.1]
- Gnb3 (110315943): guanine nucleotide-binding protein G(I)/G(S)/G(T) subunit beta-3 isoform X1 [K07825]
- Gng2 (110325248): guanine nucleotide-binding protein G(I)/G(S)/G(O) subunit gamma-2 [K07826]
- Kras (110316221): GTPase KRas isoform X1 [K07827]
- Nras (110320340): GTPase NRas [K07828]
- Rapgef3 (110334708): rap guanine nucleotide exchange factor 3 isoform X1 [K08014]
- Alox12b (110332252): arachidonate 12-lipoxygenase, 12R-type [K08021; EC 1.13.11.-]
- Alox15b (110332396): arachidonate 15-lipoxygenase [K08022; EC 1.13.11.33, 1.13.11.-]
- Adcy5 (110329393): adenylate cyclase type 5 [K08045; EC 4.6.1.1]
- Slc18a2 (110333946): synaptic vesicular amine transporter [K08155]
- Slc18a1 (110336763): chromaffin granule amine transporter [K08155]
- Araf (110314283): serine/threonine-protein kinase A-Raf [K08845; EC 2.7.11.1]
- 110315297: prostaglandin G/H synthase 2-like [K11987; EC 1.14.99.1]
- Ptgs2 (110321554): prostaglandin G/H synthase 2 [K11987; EC 1.14.99.1]
- Pla2g4b (110317835): cytosolic phospholipase A2 beta [K16342; EC 3.1.1.4]
- Pla2g4f (110318542): cytosolic phospholipase A2 zeta isoform X1 [K16342; EC 3.1.1.4]
- Pla2g4d (110318953): cytosolic phospholipase A2 delta [K16342; EC 3.1.1.4]
- Pla2g4e (110319432): cytosolic phospholipase A2 epsilon [K16342; EC 3.1.1.4]
- Pla2g4a (110321382): cytosolic phospholipase A2 isoform X1 [K16342; EC 3.1.1.4]
- Pla2g4c (110336949): cytosolic phospholipase A2 gamma [K16342; EC 3.1.1.4]
- Prkcb (110320075): protein kinase [K19662; EC 2.7.11.13]
- Prkcg (110336366): protein kinase [K19663; EC 2.7.11.13]
- Dusp1 (110337954): dual specificity protein phosphatase 1 [K21278; EC 3.1.3.16, 3.1.3.48]

This pathway is Serotonergic synapse - Mus pahari (shrew mouse).
KEGG pathway mpah04726
Class: Organismal Systems > Nervous system

Serotonin (5-Hydroxytryptamine, 5-HT) is a monoamine neurotransmitter that plays important roles in physiological functions such as learning and memory, emotion, sleep, pain, motor function and endocrine secretion, as well as in pathological states including abnormal mood and cognition. Once released from presynaptic axonal terminals, 5-HT binds to receptors, which have been divided into 7 subfamilies on the basis of conserved structures and signaling mechanisms. These families include the ionotropic 5-HT3 receptors and G-protein-coupled 5-HT receptors, the 5-HT1 (Gi /Go -coupled), 5-HT2(Gq-coupled), 5-HT4/6/7 (Gs-coupled) and 5-HT5 receptors. Presynaptically localized 5-HT1B receptors are thought to be the autoreceptors that suppress excess 5-HT release. 5-HT's actions are terminated by transporter- mediated reuptake into neurons, leading to catabolism by monoamine oxidase.
